One subsystem of AGORA2 Corynebacterium mastitidis DSM 44356, a genome-scale metabolic model of Corynebacterium mastitidis DSM 44356, version 2.01: 12 reactions and 6 genes.

1. Maltodextrin glucosidase (dextrin), EC 3.2.1.20
   Dextrin + 5 H2O => 6 D-glucose  (cytosol)
   Genes: B140_RS0105800

2. beta-fructofuranosidase, EC 3.2.1.26
   H2O + Sucrose 6-phosphate => D-Fructose + D-Glucose 6-phosphate  (cytosol)
   Genes: B140_RS12060

3. alpha,alpha-trehalose-phosphate synthase (UDP-forming), EC 2.4.1.15
   D-Glucose 6-phosphate + UDPglucose => H+ + alpha,alpha-Trehalose 6-phosphate + UDP  (cytosol)
   Genes: B140_RS0103610

4. trehalose-phosphatase, EC 3.1.3.12
   H2O + alpha,alpha-Trehalose 6-phosphate => phosphate + Trehalose  (cytosol)
   Genes: otsB

5. Isomaltose 6-alpha-D-glucanohydrolase, EC 3.2.1.10
   H2O + Isomaltose, Brachiose => 2 D-glucose  (cytosol)
   Genes: B140_RS0105800

6. Maltodextrin glucosidase (maltoheptaose), EC 3.2.1.1
   H2O + maltoheptaose => D-glucose + Maltohexaose  (cytosol)
   Genes: B140_RS0105800

7. Maltodextrin glucosidase (maltohexaose), EC 3.2.1.1
   H2O + Maltohexaose => D-glucose + maltopentaose  (cytosol)
   Genes: B140_RS0105800

8. Maltodextrin glucosidase (maltopentaose), EC 3.2.1.1
   H2O + maltopentaose => D-glucose + Maltotetraose  (cytosol)
   Genes: B140_RS0105800

9. Maltodextrin glucosidase (maltotetraose), EC 3.2.1.1
   H2O + Maltotetraose => D-glucose + maltotriose  (cytosol)
   Genes: B140_RS0105800

10. Maltodextrin Glucosidase (Maltotriose), EC 3.2.1.20
   H2O + maltotriose => D-glucose + Maltose  (cytosol)
   Genes: B140_RS0105800

11. Alpha-Glucosidase, EC 3.2.1.20
   H2O + Maltose => 2 D-glucose  (cytosol)
   Genes: B140_RS0105800

12. maltose O-acetyltransferase, EC 2.3.1.79
   Acetyl-CoA + Maltose <=> Acetyl-maltose + CoA  (cytosol)
   Genes: B140_RS0104735 or B140_RS0104025

Subsystem: Starch and sucrose metabolism